# Photosynthesis > calvin cycle > transketolase

Organism: Micromonas commoda
Source: MapMan bin assignment (PLAZA 5.0)

Genes assigned to this bin (1):
- MCO16G291

Identifier: 1.2.7
Parent bin: Photosynthesis > calvin cycle
